5-phospho-alpha-D-ribose 1-diphosphate biosynthesis in Thomasclavelia cocleata

Class: Metabolic intermediate biosynthesis. Proteins placed by automatic annotation (unreviewed entries).

Sub-pathway: 5-phospho-alpha-D-ribose 1-diphosphate from D-ribose 5-phosphate (route I)
Step 1 of 1: ribose-phosphate diphosphokinase (EC 2.7.6.1). Genes: prs (SAMN04489758_13116, A0A1I0GIS9)
  D-ribose 5-phosphate + ATP = 5-phospho-alpha-D-ribose 1-diphosphate + AMP + H(+) [RHEA:15609]

Not placed at a step:
Member: phosphopentomutase (EC 5.4.2.7). Genes: deoB (SAMN04489758_10149, A0A1I0BBL4)
  2-deoxy-alpha-D-ribose 1-phosphate = 2-deoxy-D-ribose 5-phosphate [RHEA:27658]
  alpha-D-ribose 1-phosphate = D-ribose 5-phosphate [RHEA:18793]
